Glutathione metabolism in Prosthecobacter debontii

Class: Sulfur metabolism. Proteins placed by automatic annotation (unreviewed entries).

Member: gamma-glutamyltransferase (EC 2.3.2.2); glutathione gamma-glutamate hydrolase (EC 3.4.19.13). Genes: SAMN02745166_00292 (A0A1T4WK70)
  an N-terminal (5-L-glutamyl)-[peptide] + an alpha-amino acid = 5-L-glutamyl amino acid + an N-terminal L-alpha-aminoacyl-[peptide] [RHEA:23904]
  an S-substituted glutathione + H2O = an S-substituted L-cysteinylglycine + L-glutamate [RHEA:59468]
  glutathione + H2O = L-cysteinylglycine + L-glutamate [RHEA:28807]
